EMBL GEMs Ileibacterium valens NYU BL A3: Anaplerotic Reactions
Organism: Ileibacterium valens NYU BL A3
4 reactions and 3 genes.
The model file names no subsystems; reactions are grouped by the subsystem or pathway that their identifiers have in BiGG, VMH, KEGG or MetaCyc, so a group may be only a fragment of its pathway.

reaction | equation | compartment | EC | gene rule | PMID
ME1: Malic enzyme (NAD) | L-Malate + NAD+ -> CO2 + NADH + Pyruvate | cytosol | 1.1.1.39 | BO222_RS02025 | -
ME2: Malic enzyme (NADP) | L-Malate + NADP+ -> CO2 + NADPH + Pyruvate | cytosol | 1.1.1.40 | BO222_RS02025 | -
PPA: Inorganic diphosphatase | H2O + Diphosphate -> H+ + 2 Phosphate | cytosol | 3.6.1.1 | BO222_RS02035 or BO222_RS08990 | -
PPA2: Inorganic triphosphatase | H2O + Inorganic triphosphate -> H+ + Phosphate + Diphosphate | cytosol | 3.6.1.25 | BO222_RS08990 | -